Organism: Dioscorea dumetorum
Source: MapMan bin assignment (PLAZA 5.0)

Genes assigned to this bin (4):
DDU256G0076, DDU059G0017, DDU151G0007, DDU550G0471

MapMan bin: Protein homeostasis > ubiquitin-proteasome system > membrane-associated protein degradation > ER-associated protein degradation (ERAD) > HRD1 E3 ubiquitin ligase complex > E2 ubiquitin-conjugating component Ubc7/13/14
Identifier: 19.2.4.2.1.2
Parent bin: Protein homeostasis > ubiquitin-proteasome system > membrane-associated protein degradation > ER-associated protein degradation (ERAD) > HRD1 E3 ubiquitin ligase complex
